cuticular wax biosynthesis

Organism: Kalanchoe fedtschenkoi
Source: KfedtschenkoiCyc enzyme list, placed on PMN pathways by enzyme name (computationally predicted pathway/genome database)

Reaction steps:
1. a very-long-chain fatty acyl-CoA + NADPH + H+ => a very-long-chain fatty aldehyde + coenzyme A + NADP+ (EC 1.2.1; RXN-1021)
   no enzyme is linked to this step in the database
2. a very-long-chain fatty aldehyde => an alkane + carbon monoxide (EC 4.1.99.5; RXN-1025)
   enzyme: fatty aldehyde decarbonylase, encoded by Kaladp0809s0071, Kaladp0011s0308, Kaladp0011s0310, Kaladp1002s0007, Kaladp0103s0018, Kaladp0037s0473, Kaladp0033s0119, Kaladp0048s0481
3. an alkane => a secondary alcohol (RXN-1022)
   enzyme: midchain alkane hydroxylase, encoded by Kaladp0053s0234, Kaladp0053s0235, Kaladp0053s0232, Kaladp0053s0233, Kaladp0010s0211, Kaladp0010s0214, Kaladp0010s0215, Kaladp0010s0216, Kaladp0010s0217, Kaladp0010s0218, Kaladp0010s0220, Kaladp0010s0222, Kaladp0010s0223, Kaladp0010s0224, Kaladp0010s0225, Kaladp0010s0219, Kaladp0010s0221, Kaladp0040s0377, Kaladp0868s0018, Kaladp0486s0003, Kaladp0486s0004, Kaladp0486s0006
4. a secondary alcohol + an oxidized electron carrier => a ketone + a reduced two electron carrier (EC 1.1.99; RXN-1023)
   no enzyme is linked to this step in the database
5. a very-long-chain fatty acyl-CoA + 2 NADPH + 2 H+ => a very-long-chain fatty alcohol + 2 NADP+ + coenzyme A (EC 1.2.1; RXNQT-4192)
   no enzyme is linked to this step in the database
6. a very-long-chain fatty alcohol + a long-chain fatty acyl-CoA => a wax ester + coenzyme A (EC 2.3.1.75; RXNQT-4193)
   no enzyme is linked to this step in the database

Genes (30): Kaladp0809s0071, Kaladp0011s0308, Kaladp0011s0310, Kaladp1002s0007, Kaladp0103s0018, Kaladp0037s0473, Kaladp0033s0119, Kaladp0048s0481, Kaladp0053s0234, Kaladp0053s0235, Kaladp0053s0232, Kaladp0053s0233, Kaladp0010s0211, Kaladp0010s0214, Kaladp0010s0215, Kaladp0010s0216, Kaladp0010s0217, Kaladp0010s0218, Kaladp0010s0220, Kaladp0010s0222, Kaladp0010s0223, Kaladp0010s0224, Kaladp0010s0225, Kaladp0010s0219, Kaladp0010s0221, Kaladp0040s0377, Kaladp0868s0018, Kaladp0486s0003, Kaladp0486s0004, Kaladp0486s0006

Identifier: PWY-282
Pathway class: Epidermal Structures; Fatty Acid and Lipid Biosynthesis
Linked pathways: a very-long-chain fatty acyl-CoA -> very long chain fatty acid biosynthesis I
Evidence in the reference record: experimental
References: PMID 10330468, 16980563, 18621978, 17905869

Summary (from the reference record of this pathway):
Above-ground epidermal surfaces of vascular plants are covered by a lipophilic layer known as the cuticle. Plant cuticles are composed of cutin (cutin biosynthesis) and cuticular wax. The major components of cuticular wax are very long chain fatty acids (chain length is greater than 18 carbon) and very long chain fatty acid derived aldehydes, alkanes, secondary alcohols, ketones, primary alcohols, and wax esters. The composition of cuticular wax varies among species and even within species in different tissues and at different developmental stages.
